Coenzyme A biosynthesis in Rhodococcus erythropolis PR4

Class: Cofactor biosynthesis. Proteins placed by automatic annotation (unreviewed entries).

Sub-pathway: CoA from (R)-pantothenate
Step 3 of 5: phosphopantothenoylcysteine decarboxylase (EC 4.1.1.36); phosphopantothenate--cysteine ligase (CTP) (EC 6.3.2.5). Genes: coaBC (RER_30100, C0ZZD3)
  N-[(R)-4-phosphopantothenoyl]-L-cysteine + H(+) = (R)-4'-phosphopantetheine + CO2 [RHEA:16793]
  (R)-4'-phosphopantothenate + L-cysteine + CTP = N-[(R)-4-phosphopantothenoyl]-L-cysteine + CMP + diphosphate + H(+) [RHEA:19397]
Step 5 of 5: dephospho-CoA kinase (EC 2.7.1.24). Genes: coaE (RER_33100, C1A083)
  3'-dephospho-CoA + ATP = ADP + CoA + H(+) [RHEA:18245]
